Organism: Homo sapiens
Evidence: text mining, prediction, high-throughput screens or automatic expansion of pathway diagrams; not curated as such by hand

Text-mined or predicted regulation:
Transcription factors without a cited paper, each regulates transcription of [this gene product]: CTCF [PAZAR, DoRothEA confidence D]; TP53 [IntAct, DoRothEA confidence D]

Target: PCDHA7
Identifier: Q9UN72
Protein name: Protocadherin alpha-7